L-methionine biosynthesis via de novo pathway in Oceanicola granulosus HTCC2516

Class: Amino-acid biosynthesis. Proteins placed by automatic annotation (unreviewed entries).

Sub-pathway: L-homocysteine from O-succinyl-L-homoserine
Step 1 of 1. Genes: metZ (OG2516_07445, Q2CBE5)
  O-succinyl-L-homoserine + hydrogen sulfide = L-homocysteine + succinate [RHEA:27826]

Sub-pathway: L-homoserine from L-aspartate
Step 1 of 3: aspartate kinase (EC 2.7.2.4). Genes: OG2516_06217 (Q2CDC1)
  L-aspartate + ATP = 4-phospho-L-aspartate + ADP [RHEA:23776]
Step 2 of 3: aspartate-semialdehyde dehydrogenase (EC 1.2.1.11). Genes: asd (OG2516_09725, Q2CCV9)
  L-aspartate 4-semialdehyde + phosphate + NADP(+) = 4-phospho-L-aspartate + NADPH + H(+) [RHEA:24284]

Sub-pathway: O-acetyl-L-homoserine from L-homoserine
Step 1 of 1: homoserine O-acetyltransferase (EC 2.3.1.31). Genes: metAA (OG2516_03103, Q2CEA5)
  L-homoserine + acetyl-CoA = O-acetyl-L-homoserine + CoA [RHEA:13701]

Not placed at a step:
Other members. Genes: OG2516_06317 (Q2CDA1)
